Organism: Allium sativum
Source: MapMan bin assignment (PLAZA 5.0)

Auxin efflux transporter (11):
Asa3G04669, Asa5G04200, Asa6G03010, Asa6G05691, Asa1G04889, Asa1G04890, Asa5G02561, Asa4G06006, Asa6G03011, Asa6G04986, Asa4G06007

Auxin transporter (16):
Asa2G01409, Asa8G04304, Asa2G01404, Asa3G04301, Asa3G02487, Asa3G00212, Asa7G07326, Asa7G07328, Asa3G01691, Asa5G03605, Asa3G04845, Asa7G02684, Asa5G03596, Asa4G00075, Asa4G05922, Asa7G05784

MapMan bin: Solute transport > carrier-mediated transport > BART superfamily > AEC family
Identifier: 24.2.5.2
Parent bin: Solute transport > carrier-mediated transport > BART superfamily
Child terms with annotated genes: Solute transport > carrier-mediated transport > BART superfamily > AEC family > auxin efflux transporter (PIN) (11); Solute transport > carrier-mediated transport > BART superfamily > AEC family > auxin transporter (PILS) (16)
